Pathway: Valine, leucine and isoleucine biosynthesis - Leptothermofonsia sichuanensis
KEGG pathway lsk00290
Organism: Leptothermofonsia sichuanensis (Prokaryotes > Bacteria > Cyanobacteriota > Leptothermofonsia)
Derived from the reference map by orthology, which does not show that the pathway is active here.
Class: Metabolism > Amino acid metabolism

[Leucine biosynthesis, 2-oxoisovalerate => 2-oxoisocaproate (module M00432, complete in this genome)]
1) 3-Methyl-2-oxobutanoic acid + Acetyl-CoA => alpha-Isopropylmalate. alpha-Isopropylmalate + CoA <=> Acetyl-CoA + 3-Methyl-2-oxobutanoic acid + H2O (R01213, EC 2.3.3.13). Catalysed by 2-isopropylmalate synthase: J5X98_05935, J5X98_15190, cimA (J5X98_24090).
2) alpha-Isopropylmalate <=> (2R,3S)-3-Isopropylmalate. alpha-Isopropylmalate <=> 2-Isopropylmaleate + H2O (R03968, EC 4.2.1.33). Catalysed by 3-isopropylmalate/(R)-2-methylmalate dehydratase large subunit: leuC (J5X98_13760); 3-isopropylmalate/(R)-2-methylmalate dehydratase small subunit: leuD (J5X98_24365). Then: (2R,3S)-3-Isopropylmalate <=> 2-Isopropylmaleate + H2O (R04001, EC 4.2.1.33). Catalysed by 3-isopropylmalate/(R)-2-methylmalate dehydratase large subunit: leuC; 3-isopropylmalate/(R)-2-methylmalate dehydratase small subunit: leuD.
3) (2R,3S)-3-Isopropylmalate => 4-Methyl-2-oxopentanoate. (2R,3S)-3-Isopropylmalate + NAD+ <=> (2S)-2-Isopropyl-3-oxosuccinate + NADH + H+ (R04426, EC 1.1.1.85). Catalysed by 3-isopropylmalate dehydrogenase: leuB (J5X98_15205). Then: 4-Methyl-2-oxopentanoate + CO2 <=> (2S)-2-Isopropyl-3-oxosuccinate (R01652). Non-enzymatic.

[Valine/isoleucine biosynthesis, pyruvate => valine / 2-oxobutanoate => isoleucine (module M00019, partly present)]
1) Pyruvate => (S)-2-Acetolactate. (S)-2-Acetolactate + CO2 <=> 2 Pyruvate (R00226, EC 2.2.1.6). Catalysed by acetolactate synthase I/II/III large subunit: J5X98_03275, ilvB (J5X98_27775); acetolactate synthase I/III small subunit: ilvN (J5X98_14465).
2) (S)-2-Acetolactate <=> 3-Hydroxy-3-methyl-2-oxobutanoic acid (R05071, EC 1.1.1.86). Catalysed by ketol-acid reductoisomerase: ilvC (J5X98_17235).
3) 3-Hydroxy-3-methyl-2-oxobutanoic acid <=> (R)-2,3-Dihydroxy-3-methylbutanoate. (R)-2,3-Dihydroxy-3-methylbutanoate + NADP+ <=> 3-Hydroxy-3-methyl-2-oxobutanoic acid + NADPH + H+ (R04440, EC 1.1.1.86). Catalysed by ketol-acid reductoisomerase: ilvC.
  Alternative to steps 2-3: (S)-2-Acetolactate => (R)-2,3-Dihydroxy-3-methylbutanoate. (R)-2,3-Dihydroxy-3-methylbutanoate + NADP+ <=> (S)-2-Acetolactate + NADPH + H+ (R04439, EC 1.1.1.86). Catalysed by ketol-acid reductoisomerase: ilvC.
4) (R)-2,3-Dihydroxy-3-methylbutanoate => 3-Methyl-2-oxobutanoic acid. (R)-2,3-Dihydroxy-3-methylbutanoate <=> 3-Methyl-2-oxobutanoic acid + H2O (R04441, EC 4.2.1.9). Catalysed by dihydroxy-acid dehydratase: ilvD (J5X98_20625).
5) 3-Methyl-2-oxobutanoic acid => L-Valine. Reaction R01214. No gene is listed for this step.
6) New starting compound: 2-Oxobutanoate => (S)-2-Aceto-2-hydroxybutanoate. Pyruvate + 2-Oxobutanoate <=> (S)-2-Aceto-2-hydroxybutanoate + CO2 (R08648, EC 2.2.1.6). Catalysed by acetolactate synthase I/II/III large subunit: J5X98_03275, ilvB; acetolactate synthase I/III small subunit: ilvN.
7) (S)-2-Aceto-2-hydroxybutanoate <=> (R)-3-Hydroxy-3-methyl-2-oxopentanoate (R05069, EC 1.1.1.86). Catalysed by ketol-acid reductoisomerase: ilvC.
8) (R)-3-Hydroxy-3-methyl-2-oxopentanoate <=> (R)-2,3-Dihydroxy-3-methylpentanoate. (R)-2,3-Dihydroxy-3-methylpentanoate + NADP+ <=> (R)-3-Hydroxy-3-methyl-2-oxopentanoate + NADPH + H+ (R05068, EC 1.1.1.86). Catalysed by ketol-acid reductoisomerase: ilvC.
9) (R)-2,3-Dihydroxy-3-methylpentanoate => (S)-3-Methyl-2-oxopentanoic acid. (R)-2,3-Dihydroxy-3-methylpentanoate <=> (S)-3-Methyl-2-oxopentanoic acid + H2O (R05070, EC 4.2.1.9). Catalysed by dihydroxy-acid dehydratase: ilvD.
10) (S)-3-Methyl-2-oxopentanoic acid => L-Isoleucine. Reaction R02199. No gene is listed for this step.

[Isoleucine biosynthesis, pyruvate => 2-oxobutanoate (module M00535, partly present)]
1) Pyruvate => (R)-2-Methylmalate. Reaction R07399. No gene is listed for this step.
2) (R)-2-Methylmalate => 2-Methylmaleate. (R)-2-Methylmalate <=> 2-Methylmaleate + H2O (R03896, EC 4.2.1.35). Catalysed by 3-isopropylmalate/(R)-2-methylmalate dehydratase large subunit: leuC; 3-isopropylmalate/(R)-2-methylmalate dehydratase small subunit: leuD.
3) 2-Methylmaleate => D-erythro-3-Methylmalate. 2-Methylmaleate + H2O <=> D-erythro-3-Methylmalate (R03898, EC 4.2.1.35). Catalysed by 3-isopropylmalate/(R)-2-methylmalate dehydratase large subunit: leuC; 3-isopropylmalate/(R)-2-methylmalate dehydratase small subunit: leuD.
4) D-erythro-3-Methylmalate => 2-Oxobutanoate. 2-Oxobutanoate + CO2 + NADH + H+ <=> D-erythro-3-Methylmalate + NAD+ (R00994, EC 1.1.1.85). Catalysed by 3-isopropylmalate dehydrogenase: leuB.

[Further reactions]
  L-Threonine => 2-Oxobutanoate. L-Threonine <=> 2-Oxobutanoate + Ammonia (R00996, EC 4.3.1.19). Catalysed by threonine dehydratase: ilvA (J5X98_03045).
  3-Methyl-2-oxobutanoic acid <=> L-Valine. L-Valine + Pyruvate <=> 3-Methyl-2-oxobutanoic acid + L-Alanine (R01215, EC 2.6.1.66). Catalysed by valine--pyruvate aminotransferase: J5X98_13350.

[Modules complete in this genome]
  Leucine biosynthesis, 2-oxoisovalerate => 2-oxoisocaproate (M00432)
